A KEGG organism pathway
Organism: Clostridium neonatale (Prokaryotes > Bacteria > Clostridia > Clostridium)
Projected from a reference pathway through KEGG orthologs, so not all of it need apply to this organism.

Reactions
L-Tyrosine => L-Tyrosyl-tRNA(Tyr). ATP + L-Tyrosine + tRNA(Tyr) <=> AMP + Diphosphate + L-Tyrosyl-tRNA(Tyr) (R02918, EC 6.1.1.1). Catalysed by tyrosyl-tRNA synthetase: tyrZ (CNEO_1365), tyrS (CNEO_4185).
L-Alanine => L-Alanyl-tRNA. ATP + L-Alanine + tRNA(Ala) <=> AMP + Diphosphate + L-Alanyl-tRNA (R03038, EC 6.1.1.7). Catalysed by alanyl-tRNA synthetase: alaS (CNEO_3434), CNEO_4399.
L-Arginine => L-Arginyl-tRNA(Arg). ATP + L-Arginine + tRNA(Arg) <=> AMP + Diphosphate + L-Arginyl-tRNA(Arg) (R03646, EC 6.1.1.19). Catalysed by arginyl-tRNA synthetase: argS (CNEO_3515).
L-Aspartate => L-Aspartyl-tRNA(Asn). ATP + L-Aspartate + tRNA(Asn) <=> AMP + Diphosphate + L-Aspartyl-tRNA(Asn) (R03647, EC 6.1.1.23). Catalysed by nondiscriminating aspartyl-tRNA synthetase: aspS (CNEO_2198).
L-Asparagine => L-Asparaginyl-tRNA(Asn). ATP + L-Asparagine + tRNA(Asn) <=> AMP + Diphosphate + L-Asparaginyl-tRNA(Asn) (R03648, EC 6.1.1.22). Catalysed by asparaginyl-tRNA synthetase: asnS (CNEO_0123).
L-Asparaginyl-tRNA(Asn) => L-Aspartyl-tRNA(Asn). L-Asparaginyl-tRNA(Asn) + L-Glutamate + Orthophosphate + ADP <=> L-Aspartyl-tRNA(Asn) + L-Glutamine + ATP + H2O (R04212, EC 6.3.5.6). Catalysed by aspartyl-tRNA(Asn)/glutamyl-tRNA(Gln) amidotransferase subunit A: gatA (CNEO_0465), gatA (CNEO_2200); aspartyl-tRNA(Asn)/glutamyl-tRNA(Gln) amidotransferase subunit B: gatB (CNEO_0466), gatB (CNEO_2201); aspartyl-tRNA(Asn)/glutamyl-tRNA(Gln) amidotransferase subunit C: gatC (CNEO_0464), gatC (CNEO_2199).
L-Cysteine => L-Cysteinyl-tRNA(Cys). ATP + L-Cysteine + tRNA(Cys) <=> AMP + Diphosphate + L-Cysteinyl-tRNA(Cys) (R03650, EC 6.1.1.16). Catalysed by cysteinyl-tRNA synthetase: cysS (CNEO_0190).
Glutaminyl-tRNA => L-Glutamyl-tRNA(Gln). Glutaminyl-tRNA + L-Glutamate + Orthophosphate + ADP <=> L-Glutamyl-tRNA(Gln) + L-Glutamine + ATP + H2O (R03905, EC 6.3.5.7). Catalysed by aspartyl-tRNA(Asn)/glutamyl-tRNA(Gln) amidotransferase subunit A: gatA; aspartyl-tRNA(Asn)/glutamyl-tRNA(Gln) amidotransferase subunit B: gatB; aspartyl-tRNA(Asn)/glutamyl-tRNA(Gln) amidotransferase subunit C: gatC.
Glycine => Glycyl-tRNA(Gly). ATP + Glycine + tRNA(Gly) <=> AMP + Diphosphate + Glycyl-tRNA(Gly) (R03654, EC 6.1.1.14). Catalysed by glycyl-tRNA synthetase: glyQS (CNEO_0161).
L-Histidine => L-Histidyl-tRNA(His). ATP + L-Histidine + tRNA(His) <=> AMP + Diphosphate + L-Histidyl-tRNA(His) (R03655, EC 6.1.1.21). Catalysed by histidyl-tRNA synthetase: hisS (CNEO_1914), hisS (CNEO_2038).
L-Isoleucine => L-Isoleucyl-tRNA(Ile). ATP + L-Isoleucine + tRNA(Ile) <=> AMP + Diphosphate + L-Isoleucyl-tRNA(Ile) (R03656, EC 6.1.1.5). Catalysed by isoleucyl-tRNA synthetase: ileS (CNEO_0081).
L-Leucine => L-Leucyl-tRNA. ATP + L-Leucine + tRNA(Leu) <=> AMP + Diphosphate + L-Leucyl-tRNA (R03657, EC 6.1.1.4). Catalysed by leucyl-tRNA synthetase: leuS (CNEO_4165).
L-Lysine => L-Lysyl-tRNA. ATP + L-Lysine + tRNA(Lys) <=> AMP + Diphosphate + L-Lysyl-tRNA (R03658, EC 6.1.1.6). Catalysed by lysyl-tRNA synthetase, class II: lysS (CNEO_0160), lysS (CNEO_2770).
L-Methionine => L-Methionyl-tRNA. ATP + L-Methionine + tRNA(Met) <=> AMP + Diphosphate + L-Methionyl-tRNA (R03659, EC 6.1.1.10). Catalysed by methionyl-tRNA synthetase: metG (CNEO_0096).
L-Methionyl-tRNA + 10-Formyltetrahydrofolate <=> Tetrahydrofolate + N-Formylmethionyl-tRNA (R03940, EC 2.1.2.9). Catalysed by methionyl-tRNA formyltransferase: fmt (CNEO_3380).
L-Phenylalanine => L-Phenylalanyl-tRNA(Phe). ATP + L-Phenylalanine + tRNA(Phe) <=> AMP + Diphosphate + L-Phenylalanyl-tRNA(Phe) (R03660, EC 6.1.1.20). Catalysed by phenylalanyl-tRNA synthetase alpha chain: pheS (CNEO_2061); phenylalanyl-tRNA synthetase beta chain: pheT (CNEO_2062).
L-Proline => L-Prolyl-tRNA(Pro). ATP + L-Proline + tRNA(Pro) <=> AMP + Diphosphate + L-Prolyl-tRNA(Pro) (R03661, EC 6.1.1.15). Catalysed by prolyl-tRNA synthetase: proS (CNEO_0189).
L-Serine => L-Seryl-tRNA(Ser). ATP + L-Serine + tRNA(Ser) <=> AMP + Diphosphate + L-Seryl-tRNA(Ser) (R03662, EC 6.1.1.11). Catalysed by seryl-tRNA synthetase: serS (CNEO_1694).
L-Threonine => L-Threonyl-tRNA(Thr). ATP + L-Threonine + tRNA(Thr) <=> AMP + Diphosphate + L-Threonyl-tRNA(Thr) (R03663, EC 6.1.1.3). Catalysed by threonyl-tRNA synthetase: thrS (CNEO_3182).
L-Tryptophan => L-Tryptophanyl-tRNA(Trp). ATP + L-Tryptophan + tRNA(Trp) <=> AMP + Diphosphate + L-Tryptophanyl-tRNA(Trp) (R03664, EC 6.1.1.2). Catalysed by tryptophanyl-tRNA synthetase: trpS (CNEO_1235).
L-Valine => L-Valyl-tRNA(Val). ATP + L-Valine + tRNA(Val) <=> AMP + Diphosphate + L-Valyl-tRNA(Val) (R03665, EC 6.1.1.9). Catalysed by valyl-tRNA synthetase: valS (CNEO_2001).
L-Aspartate => L-Aspartyl-tRNA(Asp). tRNA(Asp) + L-Aspartate + ATP <=> L-Aspartyl-tRNA(Asp) + Diphosphate + AMP (R05577, EC 6.1.1.12, 6.1.1.23). Catalysed by aspartyl-tRNA synthetase: aspS (CNEO_1915); nondiscriminating aspartyl-tRNA synthetase: aspS.
L-Glutamate => L-Glutamyl-tRNA(Glu). tRNA(Glu) + L-Glutamate + ATP <=> L-Glutamyl-tRNA(Glu) + Diphosphate + AMP (R05578, EC 6.1.1.17). Catalysed by glutamyl-tRNA synthetase: gltX (CNEO_3509).
L-Serine => L-Seryl-tRNA(Sec). ATP + L-Serine + tRNA(Sec) <=> AMP + Diphosphate + L-Seryl-tRNA(Sec) (R08218, EC 6.1.1.11). Catalysed by seryl-tRNA synthetase: serS.

Other genes on the map
CNEO_TRNA1: tRNA Met [K14230]
CNEO_TRNA10: tRNA Met [K14230]
CNEO_TRNA11: tRNA Leu [K14228]
CNEO_TRNA12: tRNA Met [K14230]
CNEO_TRNA13: tRNA Met [K14230]
CNEO_TRNA14: tRNA Leu [K14228]
CNEO_TRNA15: tRNA Met [K14230]
CNEO_TRNA16: tRNA Leu [K14228]
CNEO_TRNA17: tRNA Asn [K14220]
CNEO_TRNA18: tRNA Asn [K14220]
CNEO_TRNA19: tRNA Asn [K14220]
CNEO_TRNA2: tRNA Ala [K14218]
CNEO_TRNA20: tRNA Ala [K14218]
CNEO_TRNA21: tRNA Ile [K14227]
CNEO_TRNA22: tRNA Phe [K14231]
CNEO_TRNA23: tRNA Cys [K14222]
CNEO_TRNA24: tRNA Thr [K14234]
CNEO_TRNA25: tRNA Pro [K14232]
CNEO_TRNA26: tRNA Gly [K14225]
CNEO_TRNA27: tRNA Arg [K14219]
CNEO_TRNA28: tRNA Pro [K14232]
CNEO_TRNA29: tRNA Gly [K14225]
CNEO_TRNA3: tRNA Ser [K14233]
CNEO_TRNA30: tRNA Arg [K14219]
CNEO_TRNA31: tRNA His [K14226]
CNEO_TRNA32: tRNA Gln [K14223]
CNEO_TRNA33: tRNA Lys [K14229]
CNEO_TRNA34: tRNA Leu [K14228]
CNEO_TRNA35: tRNA Gly [K14225]
CNEO_TRNA36: tRNA Gly [K14225]
CNEO_TRNA37: tRNA Lys [K14229]
CNEO_TRNA38: tRNA Gln [K14223]
CNEO_TRNA39: tRNA Lys [K14229]
CNEO_TRNA4: tRNA Ser [K14233]
CNEO_TRNA40: tRNA Leu [K14228]
CNEO_TRNA41: tRNA Gly [K14225]
CNEO_TRNA42: tRNA Gly [K14225]
CNEO_TRNA43: tRNA Arg [K14219]
CNEO_TRNA44: tRNA Arg [K14219]
CNEO_TRNA45: tRNA His [K14226]
CNEO_TRNA46: tRNA Gln [K14223]
CNEO_TRNA47: tRNA Lys [K14229]
CNEO_TRNA48: tRNA Gly [K14225]
CNEO_TRNA49: tRNA Gly [K14225]
CNEO_TRNA5: tRNA Ser [K14233]
CNEO_TRNA50: tRNA Ile [K14227]
CNEO_TRNA51: tRNA Asn [K14220]
CNEO_TRNA52: tRNA Tyr [K14236]
CNEO_TRNA53: tRNA Val [K14237]
CNEO_TRNA54: tRNA Thr [K14234]
CNEO_TRNA55: tRNA Tyr [K14236]
CNEO_TRNA56: tRNA Thr [K14234]
CNEO_TRNA57: tRNA Tyr [K14236]
CNEO_TRNA58: tRNA Trp [K14235]
CNEO_TRNA59: tRNA Trp [K14235]
CNEO_TRNA6: tRNA Ser [K14233]
CNEO_TRNA60: tRNA Ala [K14218]
CNEO_TRNA61: tRNA Pro [K14232]
CNEO_TRNA62: tRNA Glu [K14224]
CNEO_TRNA63: tRNA Val [K14237]
CNEO_TRNA64: tRNA Asp [K14221]
CNEO_TRNA65: tRNA Thr [K14234]
CNEO_TRNA66: tRNA Glu [K14224]
CNEO_TRNA67: tRNA Val [K14237]
CNEO_TRNA68: tRNA Asp [K14221]
CNEO_TRNA69: tRNA Thr [K14234]
CNEO_TRNA7: tRNA Arg [K14219]
CNEO_TRNA70: tRNA Glu [K14224]
CNEO_TRNA71: tRNA Val [K14237]
CNEO_TRNA72: tRNA Asp [K14221]
CNEO_TRNA73: tRNA Arg [K14219]
CNEO_TRNA74: tRNA Ser [K14233]
CNEO_TRNA75: tRNA Lys [K14229]
CNEO_TRNA76: tRNA Lys [K14229]
CNEO_TRNA77: tRNA Met [K14230]
CNEO_TRNA78: tRNA Ala [K14218]
CNEO_TRNA79: tRNA Phe [K14231]
CNEO_TRNA8: tRNA Leu [K14228]
CNEO_TRNA80: tRNA Gln [K14223]
CNEO_TRNA81: tRNA Leu [K14228]
CNEO_TRNA82: tRNA Gly [K14225]
CNEO_TRNA83: tRNA Cys [K14222]
CNEO_TRNA84: tRNA Leu [K14228]
CNEO_TRNA85: tRNA Glu [K14224]
CNEO_TRNA9: tRNA Met [K14230]

Compounds on the reference map, across all species
L-Glutamate; Glycine; L-Alanine; L-Lysine; L-Aspartate; L-Arginine; L-Glutamine; L-Serine; L-Methionine; L-Tryptophan; L-Phenylalanine; L-Tyrosine; L-Cysteine; Tetrahydrofolate; L-Leucine; L-Histidine; L-Proline; L-Asparagine; L-Valine; L-Threonine; 10-Formyltetrahydrofolate; L-Isoleucine; L-Alanyl-tRNA; O-Phospho-L-serine; L-Lysyl-tRNA; L-Leucyl-tRNA; L-Arginyl-tRNA(Arg); Glutaminyl-tRNA; Glycyl-tRNA(Gly); L-Methionyl-tRNA; L-Seryl-tRNA(Ser); L-Valyl-tRNA(Val); L-Prolyl-tRNA(Pro); L-Tyrosyl-tRNA(Tyr); L-Aspartyl-tRNA(Asp); L-Glutamyl-tRNA(Glu); L-Histidyl-tRNA(His); L-Threonyl-tRNA(Thr); L-Cysteinyl-tRNA(Cys); L-Isoleucyl-tRNA(Ile); N-Formylmethionyl-tRNA; L-Asparaginyl-tRNA(Asn); L-Phenylalanyl-tRNA(Phe); L-Tryptophanyl-tRNA(Trp); L-Glutamyl-tRNA(Gln); L-Aspartyl-tRNA(Asn); L-Seryl-tRNA(Sec); L-Selenocysteinyl-tRNA(Sec); L-Pyrrolysine; O-Phosphoseryl-tRNA(Sec); O-Phosphoseryl-tRNA(Cys); L-Pyrrolysyl-tRNA(Pyl)

This pathway is Aminoacyl-tRNA biosynthesis - Clostridium neonatale.
KEGG pathway cnn00970
Class: Genetic Information Processing > Translation

Related pathways
Alanine, aspartate and glutamate metabolism; Glycine, serine and threonine metabolism; Cysteine and methionine metabolism; Valine, leucine and isoleucine biosynthesis; Lysine biosynthesis; Arginine and proline metabolism; Histidine metabolism; Tryptophan metabolism; Phenylalanine, tyrosine and tryptophan biosynthesis
